Organism: Anabarilius grahami. Proteins placed by automatic annotation (unreviewed entries).

Sub-pathway: AMP from IMP
Step 1 of 2: adenylosuccinate synthase (EC 6.3.4.4). Genes: ADSSL1 (DPX16_2111, A0A3N0XLU3), DPX16_9995 (A0A3N0XWW1), DPX16_13386 (A0A3N0YP61)
  IMP + L-aspartate + GTP = N(6)-(1,2-dicarboxyethyl)-AMP + GDP + phosphate + 2 H(+) [RHEA:15753]

Pathway: AMP biosynthesis via de novo pathway (purine metabolism) in Anabarilius grahami.
